Glycolysis in Glaesserella australis

Class: Carbohydrate degradation. Proteins placed by automatic annotation (unreviewed entries).

Sub-pathway: D-glyceraldehyde 3-phosphate and glycerone phosphate from D-glucose
Step 2 of 4: glucose-6-phosphate isomerase (EC 5.3.1.9). Genes: pgi (C5N92_03085, A0A328C4I8)
  alpha-D-glucose 6-phosphate = beta-D-fructose 6-phosphate [RHEA:11816]
Step 3 of 4: 6-phosphofructokinase (EC 2.7.1.11). Genes: pfkA (C5N92_03770, A0A328BY96)
  beta-D-fructose 6-phosphate + ATP = beta-D-fructose 1,6-bisphosphate + ADP + H(+) [RHEA:16109]
Step 4 of 4: fructose-bisphosphate aldolase (EC 4.1.2.13). Genes: C5N92_03305 (A0A328BY11)
  beta-D-fructose 1,6-bisphosphate = D-glyceraldehyde 3-phosphate + dihydroxyacetone phosphate [RHEA:14729]

Sub-pathway: D-glyceraldehyde 3-phosphate from glycerone phosphate
Step 1 of 1: triose-phosphate isomerase (EC 5.3.1.1). Genes: tpiA (C5N92_00450, A0A328C4C4)
  D-glyceraldehyde 3-phosphate = dihydroxyacetone phosphate [RHEA:18585]

Sub-pathway: pyruvate from D-glyceraldehyde 3-phosphate
Step 2 of 5: phosphoglycerate kinase (EC 2.7.2.3). Genes: pgk (C5N92_03310, A0A328C060)
  (2R)-3-phosphoglycerate + ATP = (2R)-3-phospho-glyceroyl phosphate + ADP [RHEA:14801]
Step 3 of 5: phosphoglycerate mutase (2,3-diphosphoglycerate-dependent) (EC 5.4.2.11); phosphoglycerate mutase (2,3-diphosphoglycerate-independent) (EC 5.4.2.12). Genes: gpmA (C5N92_01195, A0A328C1I9)
  (2R)-2-phosphoglycerate = (2R)-3-phosphoglycerate [RHEA:15901]
Step 4 of 5: phosphopyruvate hydratase (EC 4.2.1.11). Genes: eno (C5N92_03710, A0A328C3X6)
  (2R)-2-phosphoglycerate = phosphoenolpyruvate + H2O [RHEA:10164]
Step 5 of 5: pyruvate kinase (EC 2.7.1.40). Genes: pyk (C5N92_08860, A0A328BX60)
  pyruvate + ATP = phosphoenolpyruvate + ADP + H(+) [RHEA:18157]
